Organism: Oceanicoccus sagamiensis. Proteins placed by automatic annotation (unreviewed entries).

Sub-pathway: L-cysteine from L-serine
Step 1 of 2: serine O-acetyltransferase (EC 2.3.1.30). Genes: BST96_08845 (A0A1X9N820)
  L-serine + acetyl-CoA = O-acetyl-L-serine + CoA [RHEA:24560]
Step 2 of 2: cysteine synthase (EC 2.5.1.47). Genes: BST96_09230 (A0A1X9N888), BST96_15310 (A0A1X9NBE8)
  O-acetyl-L-serine + hydrogen sulfide = L-cysteine + acetate [RHEA:14829]

Pathway: L-cysteine biosynthesis (amino-acid biosynthesis) in Oceanicoccus sagamiensis.
